Organism: Oryza sativa ssp. indica
Source: MapMan bin assignment (PLAZA 5.0)

Genes assigned to this bin (1):
- OsR498G1018251300.01

MapMan bin: Protein modification > lipidation > glycophosphatidylinositol (GPI) anchor addition > GPI pre-assembly > phosphodiesterase (PIG-O)
Identifier: 18.3.4.1.8
Parent bin: Protein modification > lipidation > glycophosphatidylinositol (GPI) anchor addition > GPI pre-assembly
